Pathway: Integrated stress response (ISR) signaling pathway - Fructilactobacillus carniphilus
KEGG pathway fcp04156
Organism: Fructilactobacillus carniphilus (Prokaryotes > Bacteria > Bacilli > Fructilactobacillus)
The steps and any description are KEGG's general ones. This genome's genes are matched to them by orthology.
Only part of this genome's gene assignments is listed here.
Class: Cellular Processes > Cell growth and death

## Genes
  dnaK (M3M37_02035): molecular chaperone DnaK [K04043]
  groL (M3M37_04260): chaperonin GroEL [K04077; EC 5.6.1.7]
